# Cell division > DNA replication > initiation > GINS DNA replication fork maintenance complex > component PSF3

Organism: Glycine max
Source: MapMan bin assignment (MapMan store resource 533)

Genes assigned to this bin (2):
- LOC100797609 (DNA replication complex GINS protein PSF3)
- LOC100799874 (DNA replication complex GINS protein PSF3)

Identifier: 13.1.2.5.3
Parent bin: Cell division > DNA replication > initiation > GINS DNA replication fork maintenance complex
